N(7)-methylguanine-tRNA biosynthesis in Phormidium tenue NIES-30

Class: tRNA modification. Proteins placed by automatic annotation (unreviewed entries).

Member: tRNA (guanine(46)-N(7))-methyltransferase (EC 2.1.1.33). Genes: trmB (NIES30_22065, A0A1U7IZN9)
  guanosine(46) in tRNA + S-adenosyl-L-methionine = N(7)-methylguanosine(46) in tRNA + S-adenosyl-L-homocysteine [RHEA:42708]
